Pathway: Glycerophospholipid metabolism - Citrobacter freundii CFNIH1
KEGG pathway cfd00564
Organism: Citrobacter freundii CFNIH1 (Prokaryotes > Bacteria > Enterobacteria > Citrobacter)
Genes are placed on KEGG's reference pathway by orthology. The organism may not use every step.
Class: Metabolism > Lipid metabolism

[Phosphatidylethanolamine (PE) biosynthesis, PA => PS => PE (module M00093, complete in this genome)]
Step 1: Phosphatidate => CDP-diacylglycerol. CTP + Phosphatidate <=> Diphosphate + CDP-diacylglycerol (R01799, EC 2.7.7.41). Catalysed by phosphatidate cytidylyltransferase: cdsA (CFNIH1_10555).
Step 2: CDP-diacylglycerol => Phosphatidylserine. CDP-diacylglycerol + L-Serine <=> CMP + Phosphatidylserine (R01800, EC 2.7.8.8). Catalysed by CDP-diacylglycerol---serine O-phosphatidyltransferase: pssA (CFNIH1_24330).
Step 3: Phosphatidylserine => Phosphatidylethanolamine. Phosphatidylserine <=> Phosphatidylethanolamine + CO2 (R02055, EC 4.1.1.65). Catalysed by phosphatidylserine decarboxylase: psd (CFNIH1_08460).

[Further reactions]
- Choline phosphate => CDP-choline. CTP + Choline phosphate <=> Diphosphate + CDP-choline (R01890, EC 2.7.7.15). Catalysed by choline-phosphate cytidylyltransferase: CFNIH1_10925.
- 1,2-Diacyl-sn-glycerol => Phosphatidate. ATP + 1,2-Diacyl-sn-glycerol <=> ADP + Phosphatidate (R02240, EC 2.7.1.107). Catalysed by diacylglycerol kinase (ATP): CFNIH1_07880.
- Phosphatidylcholine => 1-Acyl-sn-glycero-3-phosphocholine. Phosphatidylcholine + H2O <=> 1-Acyl-sn-glycero-3-phosphocholine + Fatty acid (R01315, EC 3.1.1.4). Catalysed by phospholipase A1/A2: CFNIH1_03760.
- Phosphatidylcholine => 2-Acyl-sn-glycero-3-phosphocholine. Phosphatidylcholine + H2O <=> 2-Acyl-sn-glycero-3-phosphocholine + Fatty acid (R01316, EC 3.1.1.32). Catalysed by phospholipase A1/A2: CFNIH1_03760.
- sn-Glycero-3-phosphocholine => sn-Glycerol 3-phosphate + Choline. sn-Glycero-3-phosphocholine + H2O <=> Choline + sn-Glycerol 3-phosphate (R01030, EC 3.1.4.46). Catalysed by glycerophosphoryl diester phosphodiesterase: ugpQ (CFNIH1_04860), glpQ (CFNIH1_22785).
- sn-Glycerol 3-phosphate <=> Glycerone phosphate. sn-Glycerol 3-phosphate + NAD+ <=> Glycerone phosphate + NADH + H+ (R00842, EC 1.1.1.94). Catalysed by glycerol-3-phosphate dehydrogenase (NAD(P)+): CFNIH1_05660.
- 1-Acyl-sn-glycerol 3-phosphate => Phosphatidate. Phosphatidate + CoA <=> 1-Acyl-sn-glycerol 3-phosphate + Acyl-CoA (R02241, EC 2.3.1.51). Catalysed by 1-acyl-sn-glycerol-3-phosphate acyltransferase: CFNIH1_02355.
- sn-Glycerol 3-phosphate <=> Glycerone phosphate. sn-Glycerol 3-phosphate + NADP+ <=> Glycerone phosphate + NADPH + H+ (R00844, EC 1.1.1.94). Catalysed by glycerol-3-phosphate dehydrogenase (NAD(P)+): CFNIH1_05660.
- sn-Glycerol 3-phosphate <=> Glycerone phosphate. sn-Glycerol 3-phosphate + FAD <=> Glycerone phosphate + FADH2 (R00848, EC 1.1.5.3). Catalysed by glycerol-3-phosphate dehydrogenase: glpD (CFNIH1_04770), CFNIH1_05060, glpA (CFNIH1_22795); glycerol-3-phosphate dehydrogenase subunit B: CFNIH1_22800; glycerol-3-phosphate dehydrogenase subunit C: glpC (CFNIH1_22805).
- sn-Glycerol 3-phosphate => 1-Acyl-sn-glycerol 3-phosphate. sn-Glycerol 3-phosphate + Acyl-CoA <=> 1-Acyl-sn-glycerol 3-phosphate + CoA (R00851, EC 2.3.1.15). Catalysed by glycerol-3-phosphate O-acyltransferase: CFNIH1_07875.
- sn-Glycerol 3-phosphate => 1-Acyl-sn-glycerol 3-phosphate. Acyl phosphate + sn-Glycerol 3-phosphate <=> 1-Acyl-sn-glycerol 3-phosphate + Orthophosphate (R12241, EC 2.3.1.275). Catalysed by acyl phosphate:glycerol-3-phosphate acyltransferase: CFNIH1_02500.
- Phosphatidylserine => 2-Acyl-sn-glycero-3-phosphoserine. Phosphatidylserine + H2O <=> 2-Acyl-sn-glycero-3-phosphoserine + Fatty acid (R04034, EC 3.1.1.32). Catalysed by phospholipase A1/A2: CFNIH1_03760.
- Ethanolamine <=> Acetaldehyde. Ethanolamine <=> Acetaldehyde + Ammonia (R00749, EC 4.3.1.7). Catalysed by ethanolamine ammonia-lyase large subunit: CFNIH1_23655; ethanolamine ammonia-lyase small subunit: CFNIH1_23650; ethanolamine utilization protein EutA: eutA (CFNIH1_23660).
- Phosphatidylethanolamine => 1-Acyl-sn-glycero-3-phosphoethanolamine. Phosphatidylethanolamine + H2O <=> 1-Acyl-sn-glycero-3-phosphoethanolamine + Fatty acid (R02053, EC 3.1.1.4). Catalysed by phospholipase A1/A2: CFNIH1_03760.
- sn-Glycero-3-phosphoethanolamine => Ethanolamine + sn-Glycerol 3-phosphate. sn-Glycero-3-phosphoethanolamine + H2O <=> Ethanolamine + sn-Glycerol 3-phosphate (R01470, EC 3.1.4.46). Catalysed by glycerophosphoryl diester phosphodiesterase: ugpQ, glpQ.
- Phosphatidylethanolamine => 2-Acyl-sn-glycero-3-phosphoethanolamine. Phosphatidylethanolamine + H2O <=> 2-Acyl-sn-glycero-3-phosphoethanolamine + Fatty acid (R02054, EC 3.1.1.32). Catalysed by phospholipase A1/A2: CFNIH1_03760.
- 2-Acyl-sn-glycero-3-phosphoethanolamine => Phosphatidylethanolamine. Acyl-[acyl-carrier protein] + 2-Acyl-sn-glycero-3-phosphoethanolamine <=> Acyl-carrier protein + Phosphatidylethanolamine (R04864, EC 2.3.1.40). Catalysed by acyl-[acyl-carrier-protein]-phospholipid O-acyltransferase / long-chain-fatty-acid--[acyl-carrier-protein] ligase: CFNIH1_01140.
- CDP-diacylglycerol => Phosphatidate. CDP-diacylglycerol + H2O <=> CMP + Phosphatidate (R01797, EC 3.6.1.26). Catalysed by CDP-diacylglycerol pyrophosphatase: CFNIH1_07185.
- CDP-diacylglycerol => Phosphatidylglycerophosphate. CDP-diacylglycerol + sn-Glycerol 3-phosphate <=> CMP + Phosphatidylglycerophosphate (R01801, EC 2.7.8.5). Catalysed by CDP-diacylglycerol---glycerol-3-phosphate 3-phosphatidyltransferase: CFNIH1_20785.
- Phosphatidylglycerophosphate => Phosphatidylglycerol. Phosphatidylglycerophosphate + H2O <=> Phosphatidylglycerol + Orthophosphate (R02029, EC 3.1.3.27). Catalysed by phosphatidylglycerophosphatase A: CFNIH1_12185; phosphatidylglycerophosphatase B: CFNIH1_18845; phosphatidylglycerophosphatase C: CFNIH1_24195.
- Phosphatidylglycerol => Cardiolipin. 2 Phosphatidylglycerol <=> Cardiolipin + Glycerol (R07390, EC 2.7.8.-). Catalysed by cardiolipin synthase A/B: CFNIH1_14065, cls (CFNIH1_19325).
- Phosphatidylglycerol => Cardiolipin. Phosphatidylglycerol + Phosphatidylethanolamine <=> Cardiolipin + Ethanolamine (R11062, EC 2.7.8.-). Catalysed by cardiolipin synthase C: CFNIH1_15230.

[Other genes on the map]
- CFNIH1_03740: lysophospholipase L2 [K01048; EC 3.1.1.5]

[Compounds on the reference map, across all species]
Acyl-CoA; L-Serine; Acetaldehyde; sn-Glycerol 3-phosphate; Glycerone phosphate; Choline; Phosphatidylcholine; Ethanolamine; CDP-diacylglycerol; CDP-choline; Phosphatidylglycerol; Ethanolamine phosphate; Phosphatidylethanolamine; Phosphatidate; CDP-glycerol; CDP-ethanolamine; Choline phosphate; sn-Glycerol 1-phosphate; 1,2-Diacyl-sn-glycerol; sn-Glycero-3-phosphocholine; 1-Acyl-sn-glycerol 3-phosphate; 1-Phosphatidyl-D-myo-inositol; N-Methylethanolamine phosphate; sn-Glycero-3-phosphoethanolamine; Phosphatidyl-N-methylethanolamine; Acetylcholine; Phosphatidylserine; Acylglycerone phosphate; 1-Acylglycerophosphoinositol; L-Serine-phosphoethanolamine; Phosphatidylglycerophosphate; 2-Acyl-sn-glycerol 3-phosphate; 1-Acyl-sn-glycero-3-phosphocholine; 2-Acyl-sn-glycero-3-phosphocholine; Phosphatidyl-N-dimethylethanolamine; 1-Acyl-sn-glycero-3-phosphoethanolamine; 3-(O-Geranylgeranyl)-sn-glycerol 1-phosphate; 2,3-Bis-(O-geranylgeranyl)-sn-glycerol 1-phosphate; 2-Acyl-sn-glycero-3-phosphoethanolamine; 2-Acyl-sn-glycero-3-phosphoserine; Aminoacyl-phosphatidylglycerol; Cardiolipin; Triethanolamine; Diethanolamine; Phosphodimethylethanolamine; CDP-2,3-bis-(O-geranylgeranyl)-sn-glycerol; 1-Acyl-sn-glycero-3-phosphoserine; 1-Acyl-sn-glycero-3-phosphoglycerol; Monolysocardiolipin; Diacylglycerylhomoserine; Diacylglyceryl-N,N,N-trimethylhomoserine; 2,3-Bis-(O-geranylgeranyl)-sn-glycero-1-phospho-L-serine; 2,3-Bis-(O-phytanyl)-sn-glycerol 1-phosphate; Heptaprenylglyceryl phosphate; Heptaprenylglycerol; Diacetylheptaprenylglycerol

[Modules complete in this genome]
- Phosphatidylethanolamine (PE) biosynthesis, PA => PS => PE (M00093)

[Related pathways]
- Glycolysis / Gluconeogenesis; Glycine, serine and threonine metabolism; Glycerolipid metabolism; Inositol phosphate metabolism; Ether lipid metabolism; Pyruvate metabolism
